Organism: Celeribacter baekdonensis B30. Proteins placed by automatic annotation (unreviewed entries).

Sub-pathway: thiamine phosphate from 4-amino-2-methyl-5-diphosphomethylpyrimidine and 4-methyl-5-(2-phosphoethyl)-thiazole
Step 1 of 1: thiamine phosphate synthase (EC 2.5.1.3). Genes: thiE (B30_13044, K2IJR2)
  2-[(2R,5Z)-2-carboxy-4-methylthiazol-5(2H)-ylidene]ethyl phosphate + 4-amino-2-methyl-5-(diphosphooxymethyl)pyrimidine + 2 H(+) = thiamine phosphate + CO2 + diphosphate [RHEA:47844]
  2-(2-carboxy-4-methylthiazol-5-yl)ethyl phosphate + 4-amino-2-methyl-5-(diphosphooxymethyl)pyrimidine + 2 H(+) = thiamine phosphate + CO2 + diphosphate [RHEA:47848]
  4-methyl-5-(2-phosphooxyethyl)-thiazole + 4-amino-2-methyl-5-(diphosphooxymethyl)pyrimidine + H(+) = thiamine phosphate + diphosphate [RHEA:22328]

Not placed at a step:
Member: phosphomethylpyrimidine synthase (EC 4.1.99.17). Genes: thiC (B30_13064, K2JYQ0)
  5-amino-1-(5-phospho-beta-D-ribosyl)imidazole + S-adenosyl-L-methionine = 4-amino-2-methyl-5-(phosphooxymethyl)pyrimidine + CO + 5'-deoxyadenosine + formate + L-methionine + 3 H(+) [RHEA:24840]
Member: thiazole synthase (EC 2.8.1.10). Genes: thiG (B30_13049, K2J652)
  [ThiS sulfur-carrier protein]-C-terminal-Gly-aminoethanethioate + 2-iminoacetate + 1-deoxy-D-xylulose 5-phosphate = [ThiS sulfur-carrier protein]-C-terminal Gly-Gly + 2-[(2R,5Z)-2-carboxy-4-methylthiazol-5(2H)-ylidene]ethyl phosphate + 2 H2O + H(+) [RHEA:26297]
Other members. Genes: B30_13034 (K2JIB8)

Pathway: thiamine diphosphate biosynthesis (cofactor biosynthesis) in Celeribacter baekdonensis B30.
